A KEGG organism pathway
Organism: Geomonas paludis (Prokaryotes > Bacteria > Thermodesulfobacteriota > Geomonas)
The steps and any description are KEGG's general ones. This genome's genes are matched to them by orthology.

## Reactions
* Propanoyl-CoA <=> Propenoyl-CoA. Electron-transferring flavoprotein + Propanoyl-CoA <=> Reduced electron-transferring flavoprotein + Propenoyl-CoA (R04432, EC 1.3.8.1). Catalysed by butyryl-CoA dehydrogenase: M1B72_06810, M1B72_06830.
* beta-Alanine <=> 3-Oxopropanoate. beta-Alanine + 2-Oxoglutarate <=> 3-Oxopropanoate + L-Glutamate (R00908, EC 2.6.1.19). Catalysed by 4-aminobutyrate aminotransferase: M1B72_15755; 4-aminobutyrate aminotransferase / (S)-3-amino-2-methylpropionate transaminase / 5-aminovalerate transaminase: gabT (M1B72_11715), gabT (M1B72_20290).
* beta-Alanine => Pantothenate. ATP + (R)-Pantoate + beta-Alanine <=> AMP + Diphosphate + Pantothenate (R02473, EC 6.3.2.1). Catalysed by pantoate--beta-alanine ligase: panC (M1B72_15250).
* L-Aspartate => beta-Alanine. L-Aspartate <=> beta-Alanine + CO2 (R00489, EC 4.1.1.11). Catalysed by aspartate 1-decarboxylase: M1B72_15245.

The pathway described above: beta-Alanine metabolism - Geomonas paludis
KEGG pathway gpl00410
Class: Metabolism > Metabolism of other amino acids
